Ubiquinone and other terpenoid-quinone biosynthesis - Rickettsia slovaca D-CWPP
KEGG pathway rsw00130
Organism: Rickettsia slovaca D-CWPP (Prokaryotes > Bacteria > Alphaproteobacteria > Rickettsia)
Projected from a reference pathway through KEGG orthologs, so not all of it need apply to this organism.
Class: Metabolism > Metabolism of cofactors and vitamins

[Ubiquinone biosynthesis, prokaryotes, chorismate (+ polyprenyl-PP) => ubiquinol (module M00117, partly present)]
(1) Chorismate <=> 4-Hydroxybenzoate. Reaction R01302. No gene is listed for this step.
(2) 4-Hydroxybenzoate + all-trans-Polyprenyl diphosphate => 4-Hydroxy-3-polyprenylbenzoate. all-trans-Polyprenyl diphosphate + 4-Hydroxybenzoate <=> 4-Hydroxy-3-polyprenylbenzoate + Diphosphate (R05000, EC 2.5.1.39). Catalysed by 4-hydroxybenzoate polyprenyltransferase: ubiA (MC3_05885).
(3) 4-Hydroxy-3-polyprenylbenzoate => 2-Polyprenylphenol. 2-Polyprenylphenol + CO2 <=> 4-Hydroxy-3-polyprenylbenzoate (R04985, EC 4.1.1.98). Catalysed by 4-hydroxy-3-polyprenylbenzoate decarboxylase: MC3_07065; flavin prenyltransferase: MC3_04460.
(4) 2-Polyprenylphenol => 2-Polyprenyl-6-hydroxyphenol. Reaction R08768. No gene is listed for this step.
(5) 2-Polyprenyl-6-hydroxyphenol => 2-Polyprenyl-6-methoxyphenol. 2-Polyprenyl-6-hydroxyphenol + S-Adenosyl-L-methionine <=> 2-Polyprenyl-6-methoxyphenol + S-Adenosyl-L-homocysteine (R08769, EC 2.1.1.222). Catalysed by 2-polyprenyl-6-hydroxyphenyl methylase / 3-demethylubiquinone-9 3-methyltransferase: MC3_05360.
(6) 2-Polyprenyl-6-methoxyphenol => 2-Methoxy-6-all-trans-polyprenyl-1,4-benzoquinol. 2-Polyprenyl-6-methoxyphenol + Oxygen <=> 2-Methoxy-6-all-trans-polyprenyl-1,4-benzoquinol + H2O (R12658, EC 1.14.13.-). Catalysed by 2-octaprenyl-6-methoxyphenol hydroxylase: MC3_04745.
(7) 2-Methoxy-6-all-trans-polyprenyl-1,4-benzoquinol => 5-Methoxy-2-methyl-3-(all-trans-polyprenyl)benzene-1,4-diol. S-Adenosyl-L-methionine + 2-Methoxy-6-all-trans-polyprenyl-1,4-benzoquinol <=> S-Adenosyl-L-homocysteine + 5-Methoxy-2-methyl-3-(all-trans-polyprenyl)benzene-1,4-diol (R09737, EC 2.1.1.201). Catalysed by demethylmenaquinone methyltransferase / 2-methoxy-6-polyprenyl-1,4-benzoquinol methylase: ubiE (MC3_05795).
(8) 5-Methoxy-2-methyl-3-(all-trans-polyprenyl)benzene-1,4-diol => 3-Demethylubiquinol. 5-Methoxy-2-methyl-3-(all-trans-polyprenyl)benzene-1,4-diol + Reduced acceptor + Oxygen <=> 3-Demethylubiquinol + Acceptor + H2O (R12067, EC 1.14.99.60). Catalysed by 3-demethoxyubiquinol 3-hydroxylase: MC3_01390.
(9) 3-Demethylubiquinol => Ubiquinol. S-Adenosyl-L-methionine + 3-Demethylubiquinol <=> S-Adenosyl-L-homocysteine + Ubiquinol (R12657, EC 2.1.1.64). Catalysed by 2-polyprenyl-6-hydroxyphenyl methylase / 3-demethylubiquinone-9 3-methyltransferase: MC3_05360.

[Further reactions]
- Demethylmenaquinol => Menaquinol. Demethylmenaquinol + S-Adenosyl-L-methionine <=> Menaquinol + S-Adenosyl-L-homocysteine (R09736, EC 2.1.1.163). Catalysed by demethylmenaquinone methyltransferase / 2-methoxy-6-polyprenyl-1,4-benzoquinol methylase: ubiE.
- Links 2-Polyprenyl-3-methyl-6-methoxy-1,4-benzoquinone and 2-Polyprenyl-3-methyl-5-hydroxy-6-methoxy-1,4-benzoquinone. 2-Polyprenyl-3-methyl-6-methoxy-1,4-benzoquinone + Reduced acceptor + Oxygen <=> 2-Polyprenyl-3-methyl-5-hydroxy-6-methoxy-1,4-benzoquinone + Acceptor + H2O (R08775, EC 1.14.13.-). Catalysed by 3-demethoxyubiquinol 3-hydroxylase: MC3_01390.
- 2-Polyprenyl-6-methoxyphenol + Oxygen <=> 2-Polyprenyl-6-methoxy-1,4-benzoquinone + H2O (R08773, EC 1.14.13.-). Catalysed by 2-octaprenyl-6-methoxyphenol hydroxylase: MC3_04745.
- 2-Polyprenyl-6-methoxy-1,4-benzoquinone + S-Adenosyl-L-methionine <=> 2-Polyprenyl-3-methyl-6-methoxy-1,4-benzoquinone + S-Adenosyl-L-homocysteine (R08774). Catalysed by demethylmenaquinone methyltransferase / 2-methoxy-6-polyprenyl-1,4-benzoquinol methylase: ubiE.
